Organism: Altererythrobacter lutimaris. Proteins placed by automatic annotation (unreviewed entries).

Member: glutathione gamma-glutamate hydrolase (EC 3.4.19.13); gamma-glutamyltransferase (EC 2.3.2.2). Genes: ggt (HUO12_10665, A0A850HE05)
  glutathione + H2O = L-cysteinylglycine + L-glutamate [RHEA:28807]
  an S-substituted glutathione + H2O = an S-substituted L-cysteinylglycine + L-glutamate [RHEA:59468]
  an N-terminal (5-L-glutamyl)-[peptide] + an alpha-amino acid = 5-L-glutamyl amino acid + an N-terminal L-alpha-aminoacyl-[peptide] [RHEA:23904]

Pathway: glutathione metabolism (sulfur metabolism) in Altererythrobacter lutimaris.
